One subsystem of Gut microbiome atlas model msp_1460, a genome-scale metabolic model of Clostridia bacterium CIM:MAG 611 (metagenomic species pangenome msp_1460): 5 reactions.
The model file names no subsystems; reactions are grouped by the subsystem or pathway that their identifiers have in BiGG, VMH, KEGG or MetaCyc, so a group may be only a fragment of its pathway.

1. ATP:pyridoxal 5'-phosphotransferase, EC 2.7.1.35
   ATP + Pyridoxal => ADP + Pyridoxal phosphate  (cytosol)

2. ATP:pyridoxal 5'-phosphotransferase, EC 2.7.1.35
   ATP + Pyridoxol => ADP + Pyridoxine phosphate  (cytosol)

3. ATP:pyridoxal 5'-phosphotransferase, EC 2.7.1.35
   ATP + PM => ADP + Pyridoxamine phosphate  (cytosol)

4. O-Phospho-4-hydroxy-L-threonine:2-oxoglutarate aminotransferase, EC 2.6.1.52
   2-Oxoglutarate + 4-(Phosphonooxy)-threonine <=> L-Glutamate + 2-Oxo-3-hydroxy-4-phosphobutanoate  (cytosol)

5. O-Phospho-4-hydroxy-L-threonine phospho-lyase (adding water), EC 4.2.3.1
   H2O + 4-(Phosphonooxy)-threonine => Phosphate + H+ + 4-Hydroxy-L-threonine  (cytosol)

Subsystem: Vitamin B6 metabolism